Protein biosynthesis > organelle machinery > mitochondrial ribosome > large ribosomal subunit proteome > component mtRPL2-C-terminal
Durio zibethinus, MapMan bin assignment (PLAZA 5.0)

Identifier: 17.7.1.1.3
Parent bin: Protein biosynthesis > organelle machinery > mitochondrial ribosome > large ribosomal subunit proteome

Genes assigned to this bin (2):
- Duzib128G0435
- Duzib177G0275
